ubiquinol-8 biosynthesis (eukaryotic) in Paragemmobacter aquarius
Subsystem of Gemmobacter-aquarius (paromita98/RECONSTRUCTION-OF-GENOME-SCALE-METABOLIC-MODEL), a genome-scale metabolic model of Paragemmobacter aquarius. It holds 14 reactions and 3 genes.

1. chorismate pyruvate-lyase (4-hydroxybenzoate-forming), EC 4.1.3.40
   Chorismate → Pyruvate + 4-Hydroxybenzoate  (cytosol)
   KEGG R01302; MetaNetX MNXR96711

2. rxn03894, EC 2.5.1.39
   4-Hydroxybenzoate + all-trans-Hexaprenyl diphosphate → PPi + H+ + 3-Hexaprenyl-4-hydroxybenzoate  (cytosol)
   KEGG R05616; MetaNetX MNXR100569

3. solanesyl-diphosphate:4-hydroxybenzoate nonaprenyltransferase, EC 2.5.1.39
   4-Hydroxybenzoate + Solanesyl diphosphate → PPi + H+ + Nonaprenyl-4-hydroxybenzoate  (cytosol)
   KEGG R07273; MetaNetX MNXR110956

4. S-adenosyl-L-methionine:3-hexaprenyl-4,5-dihydroxylate O-methyltransferase, EC 2.1.1.114
   S-Adenosyl-L-methionine + 3-Hexaprenyl-4,5-dihydroxybenzoate ⇌ H+ + S-Adenosyl-homocysteine + 3-Hexaprenyl-4-hydroxy-5-methoxybenzoate  (cytosol)
   Genes: NZ_CP028918_1_3451261_3452001
   KEGG R04711; MetaNetX MNXR94862

5. S-adenosyl-L-methionine:2-nonaprenyl-3-methyl-5-hydroxy-6-methoxy-1,4-benzoquinone 3-O-methyltransferase, EC 2.1.1.64
   S-Adenosyl-L-methionine + 3-Demethylubiquinone-9 ⇌ S-Adenosyl-homocysteine + Ubiquinone-9  (cytosol)
   Genes: NZ_CP028918_1_3451282_3451992
   KEGG R07235; MetaNetX MNXR110921

6. 5-demethylubiquinone-8 methyltransferase, EC 2.1.1.64
   S-Adenosyl-L-methionine + 2-Octaprenyl-3-methyl-5-hydroxy-6-methoxy-1,4-benzoquinol ⇌ H+ + S-Adenosyl-homocysteine + Ubiquinol-8  (cytosol)
   Genes: NZ_CP028918_1_3451282_3451992
   MetaNetX MNXR97527

7. 3-demethylubiquinone-9 3-o-methyltransferase, EC 2.1.1.64
   S-Adenosyl-L-methionine + 2-Octaprenyl-3-methyl-5-hydroxy-6-methoxy-1,4-benzoquinone ⇌ H+ + S-Adenosyl-homocysteine + Ubiquinone-8  (cytosol)
   Genes: NZ_CP028918_1_3451282_3451992
   KEGG R05614; MetaNetX MNXR109714

8. S-adenosyl-L-methionine:2-hexaprenyl-3-methyl-5-hydroxy-6-methoxy-1,4-benzoquinone 3-O-methyltransferase, EC 2.1.1.114
   S-Adenosyl-L-methionine + 2-Hexaprenyl-3-methyl-5-hydroxy-6-methoxy-1,4-benzoquinone ⇌ S-Adenosyl-homocysteine + Ubiquinone-6  (cytosol)
   Genes: NZ_CP028918_1_3451261_3452001
   KEGG R02175; MetaNetX MNXR107349

9. S-adenosyl-L-methionine:3-Polyprenyl-4,5-dihydroxylate5-O-methyltransferase, EC 2.1.1.114
   S-Adenosyl-L-methionine + 3-Polyprenyl-4,5-dihydroxybenzoate ⇌ H+ + S-Adenosyl-homocysteine + 3-Polyprenyl-4-hydroxy-5-methoxybenzoate  (cytosol)
   Genes: NZ_CP028918_1_3451261_3452001

10. R08781, EC 2.1.1.64
   S-Adenosyl-L-methionine + 2-Polyprenyl-3-methyl-5-hydroxy-6-methoxy-1,4-benzoquinone ⇌ H+ + S-Adenosyl-homocysteine + Q  (cytosol)
   Genes: NZ_CP028918_1_3451282_3451992

11. rxn03391, EC 2.1.1.201
   S-Adenosyl-L-methionine + 2-Hexaprenyl-6-methoxy-1,4-benzoquinone → H+ + S-Adenosyl-homocysteine + 2-Hexaprenyl-3-methyl-6-methoxy-1,4-benzoquinone  (cytosol)
   Genes: NZ_CP028918_1_3691694_3690951
   KEGG R04983; MetaNetX MNXR109269

12. rxn03397_c0, EC 2.1.1.201
   S-Adenosyl-L-methionine + 2-Octaprenyl-6-methoxy-1,4-benzoquinone → H+ + S-Adenosyl-homocysteine + 2-Octaprenyl-3-methyl-6-methoxy-1,4-benzoquinone  (cytosol)
   Genes: NZ_CP028918_1_3691694_3690951
   KEGG R04990; MetaNetX MNXR105158

13. 2-Octaprenyl-6-methoxy-benzoquinol methylase, EC 2.1.1.201
   S-Adenosyl-L-methionine + 2-Octaprenyl-6-methoxy-1,4-benzoquinol → H+ + S-Adenosyl-homocysteine + 2-Octaprenyl3-methyl-6-methoxy- 1,4-benzoquinol  (cytosol)
   Genes: NZ_CP028918_1_3691694_3690951

14. R08774, EC 2.1.1.201
   S-Adenosyl-L-methionine + 2-Polyprenyl-6-methoxy-1,4-benzoquinone → H+ + S-Adenosyl-homocysteine + 2-Polyprenyl-3-methyl-6-methoxy-1,4-benzoquinone  (cytosol)
   Genes: NZ_CP028918_1_3691694_3690951

Genes: NZ_CP028918_1_3451261_3452001, NZ_CP028918_1_3691694_3690951, NZ_CP028918_1_3451282_3451992